MapMan bin: Cytoskeleton organisation > microfilament network > actin polymerisation > villin actin-crosslinking factor
Species: Petunia axillaris
Database: MapMan bin assignment (PLAZA 5.0)
Identifier: 20.2.2.5
Parent bin: Cytoskeleton organisation > microfilament network > actin polymerisation

Genes assigned to this bin (4):
Peaxi162Scf00130g00011 Peaxi162Scf00109g00515 Peaxi162Scf00124g00019 Peaxi162Scf00002g02720
